Protoporphyrin-IX biosynthesis in Hansschlegelia quercus

Class: Porphyrin-containing compound metabolism. Proteins placed by automatic annotation (unreviewed entries).

Sub-pathway: 5-aminolevulinate from glycine
Step 1 of 1: 5-aminolevulinate synthase (EC 2.3.1.37). Genes: hemA (EYR15_08855, A0A4Q9GQE1)
  succinyl-CoA + glycine + H(+) = 5-aminolevulinate + CO2 + CoA [RHEA:12921]

Sub-pathway: coproporphyrinogen-III from 5-aminolevulinate
Step 1 of 4: porphobilinogen synthase (EC 4.2.1.24). Genes: hemB (EYR15_04395, A0A4Q9GLX7)
  2 5-aminolevulinate = porphobilinogen + 2 H2O + H(+) [RHEA:24064]
Step 2 of 4: hydroxymethylbilane synthase (EC 2.5.1.61). Genes: hemC (EYR15_08380, A0A4Q9GM82)
  4 porphobilinogen + H2O = hydroxymethylbilane + 4 NH4(+) [RHEA:13185]
Step 4 of 4: uroporphyrinogen decarboxylase (EC 4.1.1.37). Genes: hemE (EYR15_07560, A0A4Q9GIG5)
  uroporphyrinogen III + 4 H(+) = coproporphyrinogen III + 4 CO2 [RHEA:19865]

Sub-pathway: protoporphyrinogen-IX from coproporphyrinogen-III (AdoMet route)
Step 1 of 1: coproporphyrinogen dehydrogenase (EC 1.3.98.3). Genes: hemN (EYR15_11680, A0A4Q9GK83)
  coproporphyrinogen III + 2 S-adenosyl-L-methionine = protoporphyrinogen IX + 2 5'-deoxyadenosine + 2 L-methionine + 2 CO2 [RHEA:15425]

Sub-pathway: protoporphyrinogen-IX from coproporphyrinogen-III (O2 route)
Step 1 of 1: coproporphyrinogen oxidase (EC 1.3.3.3). Genes: hemF (EYR15_02455, A0A4Q9GP95)
  coproporphyrinogen III + O2 + 2 H(+) = protoporphyrinogen IX + 2 CO2 + 2 H2O [RHEA:18257]

Sub-pathway: protoporphyrin-IX from protoporphyrinogen-IX
Step 1 of 1. Genes: hemJ (EYR15_07530, A0A4Q9GHJ0)
  protoporphyrinogen IX + 3 A = protoporphyrin IX + 3 AH2 [RHEA:62000]
